A KEGG organism pathway
Organism: Sporomusa intestinalis JCM 13218
Genes are placed on KEGG's reference pathway by orthology. The organism may not use every step.
Only part of this genome's gene assignments is listed here.

[Reactions]
  UDP-alpha-D-galactose <=> UDP-glucose. UDP-glucose <=> UDP-alpha-D-galactose (R00291, EC 5.1.3.2). Catalysed by UDP-glucose 4-epimerase: galE_2 (JCM13218_40360).

Name of this pathway: Galactose metabolism - Sporomusa intestinalis JCM 13218
KEGG pathway sspr00052
Class: Metabolism > Carbohydrate metabolism
